# Fatty acid degradation - Rhizobium sophoriradicis CC511
KEGG pathway rsop00071
Organism: Rhizobium sophoriradicis CC511 (Prokaryotes > Bacteria > Alphaproteobacteria > Hyphomicrobiales)
Derived from the reference map by orthology, which does not show that the pathway is active here.
Only part of this genome's gene assignments is listed here.
Class: Metabolism > Lipid metabolism

## Reactions
- trans-Hexadec-2-enoyl-CoA <=> (S)-3-Hydroxyhexadecanoyl-CoA. (S)-3-Hydroxyhexadecanoyl-CoA <=> trans-Hexadec-2-enoyl-CoA + H2O (R04738, EC 4.2.1.17). Catalysed by 3-hydroxyacyl-CoA dehydrogenase / enoyl-CoA hydratase / 3-hydroxybutyryl-CoA epimerase: N2597_01020.
- (S)-3-Hydroxyhexadecanoyl-CoA <=> 3-Oxopalmitoyl-CoA. (S)-3-Hydroxyhexadecanoyl-CoA + NAD+ <=> 3-Oxopalmitoyl-CoA + NADH + H+ (R04737, EC 1.1.1.35). Catalysed by 3-hydroxyacyl-CoA dehydrogenase / enoyl-CoA hydratase / 3-hydroxybutyryl-CoA epimerase: N2597_01020.
- trans-Tetradec-2-enoyl-CoA <=> (S)-3-Hydroxytetradecanoyl-CoA. (S)-3-Hydroxytetradecanoyl-CoA <=> trans-Tetradec-2-enoyl-CoA + H2O (R04740, EC 4.2.1.17). Catalysed by 3-hydroxyacyl-CoA dehydrogenase / enoyl-CoA hydratase / 3-hydroxybutyryl-CoA epimerase: N2597_01020.
- (S)-3-Hydroxytetradecanoyl-CoA <=> 3-Oxotetradecanoyl-CoA. (S)-3-Hydroxytetradecanoyl-CoA + NAD+ <=> 3-Oxotetradecanoyl-CoA + NADH (R04739, EC 1.1.1.35). Catalysed by 3-hydroxyacyl-CoA dehydrogenase / enoyl-CoA hydratase / 3-hydroxybutyryl-CoA epimerase: N2597_01020.
- 2-trans-Dodecenoyl-CoA <=> (S)-3-Hydroxydodecanoyl-CoA. (S)-3-Hydroxydodecanoyl-CoA <=> 2-trans-Dodecenoyl-CoA + H2O (R04170, EC 4.2.1.17). Catalysed by 3-hydroxyacyl-CoA dehydrogenase / enoyl-CoA hydratase / 3-hydroxybutyryl-CoA epimerase: N2597_01020.
- (S)-3-Hydroxydodecanoyl-CoA <=> 3-Oxododecanoyl-CoA. (S)-3-Hydroxydodecanoyl-CoA + NAD+ <=> 3-Oxododecanoyl-CoA + NADH + H+ (R04741, EC 1.1.1.35). Catalysed by 3-hydroxyacyl-CoA dehydrogenase / enoyl-CoA hydratase / 3-hydroxybutyryl-CoA epimerase: N2597_01020.
- trans-Dec-2-enoyl-CoA <=> (S)-Hydroxydecanoyl-CoA. (S)-Hydroxydecanoyl-CoA <=> trans-Dec-2-enoyl-CoA + H2O (R04744, EC 4.2.1.17). Catalysed by 3-hydroxyacyl-CoA dehydrogenase / enoyl-CoA hydratase / 3-hydroxybutyryl-CoA epimerase: N2597_01020.
- trans-Oct-2-enoyl-CoA <=> (S)-3-Hydroxyoctanoyl-CoA. (S)-3-Hydroxyoctanoyl-CoA <=> trans-Oct-2-enoyl-CoA + H2O (R04746, EC 4.2.1.17). Catalysed by 3-hydroxyacyl-CoA dehydrogenase / enoyl-CoA hydratase / 3-hydroxybutyryl-CoA epimerase: N2597_01020.
- (S)-3-Hydroxyoctanoyl-CoA <=> 3-Oxooctanoyl-CoA. (S)-3-Hydroxyoctanoyl-CoA + NAD+ <=> 3-Oxooctanoyl-CoA + NADH + H+ (R04745, EC 1.1.1.35). Catalysed by 3-hydroxyacyl-CoA dehydrogenase / enoyl-CoA hydratase / 3-hydroxybutyryl-CoA epimerase: N2597_01020.
- trans-Hex-2-enoyl-CoA <=> (S)-Hydroxyhexanoyl-CoA. (S)-Hydroxyhexanoyl-CoA <=> trans-Hex-2-enoyl-CoA + H2O (R04749, EC 4.2.1.17). Catalysed by 3-hydroxyacyl-CoA dehydrogenase / enoyl-CoA hydratase / 3-hydroxybutyryl-CoA epimerase: N2597_01020.
- (S)-Hydroxyhexanoyl-CoA <=> 3-Oxohexanoyl-CoA. (S)-Hydroxyhexanoyl-CoA + NAD+ <=> 3-Oxohexanoyl-CoA + NADH + H+ (R04748, EC 1.1.1.35). Catalysed by 3-hydroxyacyl-CoA dehydrogenase / enoyl-CoA hydratase / 3-hydroxybutyryl-CoA epimerase: N2597_01020.
- Crotonoyl-CoA <=> (S)-3-Hydroxybutanoyl-CoA. (S)-3-Hydroxybutanoyl-CoA <=> Crotonoyl-CoA + H2O (R03026, EC 4.2.1.17). Catalysed by 3-hydroxyacyl-CoA dehydrogenase / enoyl-CoA hydratase / 3-hydroxybutyryl-CoA epimerase: N2597_01020.
- (S)-3-Hydroxybutanoyl-CoA <=> Acetoacetyl-CoA. (S)-3-Hydroxybutanoyl-CoA + NAD+ <=> Acetoacetyl-CoA + NADH + H+ (R01975, EC 1.1.1.35). Catalysed by 3-hydroxyacyl-CoA dehydrogenase / enoyl-CoA hydratase / 3-hydroxybutyryl-CoA epimerase: N2597_01020.
- (S)-3-Hydroxybutanoyl-CoA <=> (R)-3-Hydroxybutanoyl-CoA (R03276, EC 5.1.2.3). Catalysed by 3-hydroxyacyl-CoA dehydrogenase / enoyl-CoA hydratase / 3-hydroxybutyryl-CoA epimerase: N2597_01020.
- Acyl-carrier protein + Long-chain fatty acid <=> Long-chain acyl-[acyl-carrier protein]. ATP + Long-chain fatty acid + Acyl-carrier protein <=> AMP + Diphosphate + Long-chain acyl-[acyl-carrier protein] (R01406, EC 6.2.1.20). Catalysed by acyl-[acyl-carrier-protein]-phospholipid O-acyltransferase / long-chain-fatty-acid--[acyl-carrier-protein] ligase: N2597_03265.
